Terpenoid backbone biosynthesis - Malus sylvestris (European crab apple)
KEGG pathway msyl00900
Organism: Malus sylvestris (European crab apple) (Eukaryotes > Plants > Eudicots > Rose family)
Projected from a reference pathway through KEGG orthologs, so not all of it need apply to this organism.
Class: Metabolism > Metabolism of terpenoids and polyketides

Terpenoids, also known as isoprenoids, are a large class of natural products consisting of isoprene (C5) units. There are two biosynthetic pathways, the mevalonate pathway and the non-mevalonate pathway or the MEP/DOXP pathway, for the terpenoid building blocks: isopentenyl diphosphate (IPP) and dimethylallyl diphosphate (DMAPP). The action of prenyltransferases then generates higher-order building blocks: geranyl diphosphate (GPP), farsenyl diphosphate (FPP), and geranylgeranyl diphosphate (GGPP), which are the precursors of monoterpenoids (C10), sesquiterpenoids (C15), and diterpenoids (C20), respectively. Condensation of these building blocks gives rise to the precursors of sterols (C30) and carotenoids (C40). The MEP/DOXP pathway is absent in higher animals and fungi, but in green plants the MEP/DOXP and mevalonate pathways co-exist in separate cellular compartments. The MEP/DOXP pathway, operating in the plastids, is responsible for the formation of essential oil monoterpenes and linalyl acetate, some sesquiterpenes, diterpenes, and carotenoids and phytol. The mevalonate pathway, operating in the cytosol, gives rise to triterpenes, sterols, and most sesquiterpenes.

C5 isoprenoid biosynthesis, non-mevalonate pathway (module M00096, complete in this genome):
Step 1: D-Glyceraldehyde 3-phosphate + Pyruvate <=> 1-Deoxy-D-xylulose 5-phosphate. Pyruvate + D-Glyceraldehyde 3-phosphate <=> 1-Deoxy-D-xylulose 5-phosphate + CO2 (R05636, EC 2.2.1.7). Catalysed by 1-deoxy-D-xylulose-5-phosphate synthase: 126597174, 126628211, 126603764, 126633286, 126605765, 126606903.
Step 2: 1-Deoxy-D-xylulose 5-phosphate => 2-C-Methyl-D-erythritol 4-phosphate. 2-C-Methyl-D-erythritol 4-phosphate + NADP+ <=> 1-Deoxy-D-xylulose 5-phosphate + NADPH + H+ (R05688, EC 1.1.1.267). Catalysed by 1-deoxy-D-xylulose-5-phosphate reductoisomerase: 126626187, 126600287.
Step 3: 2-C-Methyl-D-erythritol 4-phosphate => 4-(Cytidine 5'-diphospho)-2-C-methyl-D-erythritol. 2-C-Methyl-D-erythritol 4-phosphate + CTP <=> 4-(Cytidine 5'-diphospho)-2-C-methyl-D-erythritol + Diphosphate (R05633, EC 2.7.7.60). Catalysed by 2-C-methyl-D-erythritol 4-phosphate cytidylyltransferase: 126601509, 126633453.
Step 4: 4-(Cytidine 5'-diphospho)-2-C-methyl-D-erythritol => 2-Phospho-4-(cytidine 5'-diphospho)-2-C-methyl-D-erythritol. 4-(Cytidine 5'-diphospho)-2-C-methyl-D-erythritol + ATP <=> 2-Phospho-4-(cytidine 5'-diphospho)-2-C-methyl-D-erythritol + ADP (R05634, EC 2.7.1.148). Catalysed by 4-diphosphocytidyl-2-C-methyl-D-erythritol kinase: CDPMEK (126615822).
Step 5: 2-Phospho-4-(cytidine 5'-diphospho)-2-C-methyl-D-erythritol => 2-C-Methyl-D-erythritol 2,4-cyclodiphosphate. 2-Phospho-4-(cytidine 5'-diphospho)-2-C-methyl-D-erythritol <=> 2-C-Methyl-D-erythritol 2,4-cyclodiphosphate + CMP (R05637, EC 4.6.1.12). Catalysed by 2-C-methyl-D-erythritol 2,4-cyclodiphosphate synthase: ISPF (126598905), 126625018.
Step 6: 2-C-Methyl-D-erythritol 2,4-cyclodiphosphate => 1-Hydroxy-2-methyl-2-butenyl 4-diphosphate. 2-C-Methyl-D-erythritol 2,4-cyclodiphosphate + 2 Reduced ferredoxin <=> 1-Hydroxy-2-methyl-2-butenyl 4-diphosphate + H2O + 2 Oxidized ferredoxin (R08689, EC 1.17.7.1). Catalysed by (E)-4-hydroxy-3-methylbut-2-enyl-diphosphate synthase: 126615240, 126590742. Alternatively: 1-Hydroxy-2-methyl-2-butenyl 4-diphosphate + H2O + Oxidized flavodoxin <=> 2-C-Methyl-D-erythritol 2,4-cyclodiphosphate + Reduced flavodoxin (R10859, EC 1.17.7.3). Catalysed by (E)-4-hydroxy-3-methylbut-2-enyl-diphosphate synthase: 126615240, 126590742.
Step 7: 1-Hydroxy-2-methyl-2-butenyl 4-diphosphate => Isopentenyl diphosphate. 1-Hydroxy-2-methyl-2-butenyl 4-diphosphate + 2 Reduced ferredoxin + 2 H+ <=> Isopentenyl diphosphate + 2 Oxidized ferredoxin + H2O (R05884, EC 1.17.7.4). Catalysed by 4-hydroxy-3-methylbut-2-en-1-yl diphosphate reductase: HDR (126586439), 126624468.
Step 8: Isopentenyl diphosphate <=> Dimethylallyl diphosphate (R01123, EC 5.3.3.2). Catalysed by isopentenyl-diphosphate Delta-isomerase: 126592075, 126619835.

C5 isoprenoid biosynthesis, mevalonate pathway (module M00095, complete in this genome):
Step 1: Acetyl-CoA <=> Acetoacetyl-CoA. 2 Acetyl-CoA <=> CoA + Acetoacetyl-CoA (R00238, EC 2.3.1.9). Catalysed by acetyl-CoA C-acetyltransferase: 126610892, 126586120, 126634327.
Step 2: Acetoacetyl-CoA + Acetyl-CoA => (S)-3-Hydroxy-3-methylglutaryl-CoA. (S)-3-Hydroxy-3-methylglutaryl-CoA + CoA <=> Acetyl-CoA + H2O + Acetoacetyl-CoA (R01978, EC 2.3.3.10). Catalysed by hydroxymethylglutaryl-CoA synthase: 126619119, 126625112.
Step 3: (S)-3-Hydroxy-3-methylglutaryl-CoA => (R)-Mevalonate. (R)-Mevalonate + CoA + 2 NADP+ <=> (S)-3-Hydroxy-3-methylglutaryl-CoA + 2 NADPH + 2 H+ (R02082, EC 1.1.1.34). Catalysed by hydroxymethylglutaryl-CoA reductase (NADPH): 126584724, 126603659, 126621351, 126621687, 126608760, 126608765.
Step 4: (R)-Mevalonate => (R)-5-Phosphomevalonate. ATP + (R)-Mevalonate <=> ADP + (R)-5-Phosphomevalonate (R02245, EC 2.7.1.36). Catalysed by mevalonate kinase: LOC126619049 (126619049), LOC126593342 (126593342).
Step 5: (R)-5-Phosphomevalonate => (R)-5-Diphosphomevalonate. ATP + (R)-5-Phosphomevalonate <=> ADP + (R)-5-Diphosphomevalonate (R03245, EC 2.7.4.2). Catalysed by phosphomevalonate kinase: 126610975, 126582056.
Step 6: (R)-5-Diphosphomevalonate => Isopentenyl diphosphate. ATP + (R)-5-Diphosphomevalonate <=> ADP + Orthophosphate + Isopentenyl diphosphate + CO2 (R01121, EC 4.1.1.33). Catalysed by diphosphomevalonate decarboxylase: 126629743, 126591769.
Step 7: Isopentenyl diphosphate <=> Dimethylallyl diphosphate. Reaction R01123 (126592075, 126619835), as in step 8 of module M00096.

C10-C20 isoprenoid biosynthesis, bacteria (module M00364, complete in this genome):
Step 1: Dimethylallyl diphosphate + Isopentenyl diphosphate => Geranyl diphosphate. Dimethylallyl diphosphate + Isopentenyl diphosphate <=> Diphosphate + Geranyl diphosphate (R01658, EC 2.5.1.1). Catalysed by farnesyl diphosphate synthase: 126585791, 126615738, 126590148, 126623343; geranylgeranyl diphosphate synthase, type II: 126582430, LOC126611010 (126611010), 126602815, LOC126604373 (126604373), GGR (126623599); geranyl diphosphate synthase: 126585612, 126623431, 126623432.
Step 2: Geranyl diphosphate + Isopentenyl diphosphate => trans,trans-Farnesyl diphosphate. Geranyl diphosphate + Isopentenyl diphosphate <=> Diphosphate + trans,trans-Farnesyl diphosphate (R02003, EC 2.5.1.10). Catalysed by farnesyl diphosphate synthase: 126585791, 126615738, 126590148, 126623343; geranylgeranyl diphosphate synthase, type II: 126582430, LOC126611010, 126602815, LOC126604373, GGR.
Step 3: trans,trans-Farnesyl diphosphate + Isopentenyl diphosphate => Geranylgeranyl diphosphate. trans,trans-Farnesyl diphosphate + Isopentenyl diphosphate <=> Diphosphate + Geranylgeranyl diphosphate (R02061, EC 2.5.1.29). Catalysed by geranylgeranyl diphosphate synthase, type II: 126582430, LOC126611010, 126602815, LOC126604373, GGR.

Further reactions:
- Isopentenyl phosphate => Isopentenyl diphosphate. ATP + Isopentenyl phosphate <=> ADP + Isopentenyl diphosphate (R10093, EC 2.7.4.26). Catalysed by isopentenyl phosphate kinase: 126595038.
- Dimethylallyl diphosphate => Isoprene. Dimethylallyl diphosphate <=> Isoprene + Diphosphate (R08199, EC 4.2.3.27). Catalysed by isoprene synthase: 126611736, 126612183.
- 1-Hydroxy-2-methyl-2-butenyl 4-diphosphate => Dimethylallyl diphosphate. Dimethylallyl diphosphate + 2 Oxidized ferredoxin + H2O <=> 1-Hydroxy-2-methyl-2-butenyl 4-diphosphate + 2 Reduced ferredoxin + 2 H+ (R08210, EC 1.17.7.4). Catalysed by 4-hydroxy-3-methylbut-2-en-1-yl diphosphate reductase: HDR, 126624468.
- Geranyl diphosphate => all-trans-Nonaprenyl diphosphate. Geranyl diphosphate + 7 Isopentenyl diphosphate <=> all-trans-Nonaprenyl diphosphate + 7 Diphosphate (R09250, EC 2.5.1.84). Catalysed by all-trans-nonaprenyl-diphosphate synthase: 126616763, 126590530.
- trans,trans-Farnesyl diphosphate => ditrans,polycis-Polyprenyl diphosphate. trans,trans-Farnesyl diphosphate + n Isopentenyl diphosphate <=> ditrans,polycis-Polyprenyl diphosphate + n Diphosphate (R05556, EC 2.5.1.87). Catalysed by ditrans,polycis-polyprenyl diphosphate synthase: LEW1 (126587545), 126615339, 126615340, 126615341, 126603550, 126620977, 126581999.
- (2E,6E)-Farnesol => trans,trans-Farnesyl phosphate. (2E,6E)-Farnesol + CTP <=> trans,trans-Farnesyl phosphate + CDP (R09849, EC 2.7.1.216). Catalysed by farnesol kinase: LOC126615528 (126615528), FOLK (126591118).
- trans,trans-Farnesyl diphosphate => S-Farnesyl protein. trans,trans-Farnesyl diphosphate + Protein-cysteine <=> S-Farnesyl protein + Diphosphate (R09844, EC 2.5.1.58). Catalysed by protein farnesyltransferase subunit beta: 126583550, 126610578; protein farnesyltransferase/geranylgeranyltransferase type-1 subunit alpha: FTA (126619293).
- S-Farnesyl protein => Protein C-terminal S-farnesyl-L-cysteine. S-Farnesyl protein + H2O <=> Protein C-terminal S-farnesyl-L-cysteine + Peptide (R09845, EC 3.4.24.84). Catalysed by STE24 endopeptidase: ATSTE24 (126618613); intramembrane prenyl-peptidase: 126599691, 126593231.
- Protein C-terminal S-farnesyl-L-cysteine => Protein C-terminal S-farnesyl-L-cysteine methyl ester. S-Adenosyl-L-methionine + Protein C-terminal S-farnesyl-L-cysteine <=> S-Adenosyl-L-homocysteine + Protein C-terminal S-farnesyl-L-cysteine methyl ester (R04496, EC 2.1.1.100). Catalysed by protein-S-isoprenylcysteine O-methyltransferase: 126597500, 126607109.
- Protein C-terminal S-farnesyl-L-cysteine methyl ester => Protein C-terminal S-farnesyl-L-cysteine. Protein C-terminal S-farnesyl-L-cysteine + Methanol <=> Protein C-terminal S-farnesyl-L-cysteine methyl ester + H2O (R09846, EC 3.1.1.-). Catalysed by prenylcysteine alpha-carboxyl methylesterase: LOC126583018 (126583018), LOC126611318 (126611318), LOC126594881 (126594881), ICME-LIKE1 (126607495).
- Farnesylcysteine => 2-trans,6-trans-Farnesal. Farnesylcysteine + Oxygen + H2O <=> 2-trans,6-trans-Farnesal + L-Cysteine + Hydrogen peroxide (R09562, EC 1.8.3.5, 1.8.3.6). Catalysed by prenylcysteine oxidase / farnesylcysteine lyase: FCLY (126601919).
- (2E,6E)-Farnesol <=> 2-trans,6-trans-Farnesal. (2E,6E)-Farnesol + NAD+ <=> 2-trans,6-trans-Farnesal + NADH + H+ (R10412, EC 1.1.1.354). Catalysed by NAD+-dependent farnesol dehydrogenase: FLDH (126633132).
- Geranylgeranyl diphosphate => Phytyl diphosphate. Geranylgeranyl diphosphate + 3 H+ + 3 NADPH <=> Phytyl diphosphate + 3 NADP+ (R02063, EC 1.3.1.83). Catalysed by geranylgeranyl diphosphate/geranylgeranyl-bacteriochlorophyllide a reductase: 126625843, 126598918, 126591304.
- Geranylgeranyl diphosphate => all-trans-Nonaprenyl diphosphate. Geranylgeranyl diphosphate + 5 Isopentenyl diphosphate <=> all-trans-Nonaprenyl diphosphate + 5 Diphosphate (R09251, EC 2.5.1.85). Catalysed by all-trans-nonaprenyl-diphosphate synthase: 126616763, 126590530.

Compounds on the reference map, across all species:
Pyruvate; Acetyl-CoA; D-Glyceraldehyde 3-phosphate; Isopentenyl diphosphate; Dimethylallyl diphosphate; Acetoacetyl-CoA; Geranyl diphosphate; Geranylgeranyl diphosphate; (S)-3-Hydroxy-3-methylglutaryl-CoA; (R)-Mevalonate; trans,trans-Farnesyl diphosphate; (R)-5-Phosphomevalonate; (2E,6E)-Farnesol; (R)-5-Diphosphomevalonate; all-trans-Hexaprenyl diphosphate; cis-1,4-Polyisoprene; 2-trans,6-trans-Farnesal; all-trans-Nonaprenyl diphosphate; all-trans-Octaprenyl diphosphate; all-trans-Heptaprenyl diphosphate; Protein C-terminal S-farnesyl-L-cysteine; di-trans,poly-cis-Undecaprenyl diphosphate; Protein C-terminal S-farnesyl-L-cysteine methyl ester; Phytyl diphosphate; ditrans,polycis-Polyprenyl diphosphate; Polyprenol; 2-C-Methyl-D-erythritol 4-phosphate; 4-(Cytidine 5'-diphospho)-2-C-methyl-D-erythritol; 2-Phospho-4-(cytidine 5'-diphospho)-2-C-methyl-D-erythritol; 1-Deoxy-D-xylulose 5-phosphate; 2-C-Methyl-D-erythritol 2,4-cyclodiphosphate; 1-Hydroxy-2-methyl-2-butenyl 4-diphosphate; Isoprene; 2-cis,6-trans-Farnesyl diphosphate; all-trans-Decaprenyl diphosphate; trans,octacis-Decaprenyl diphosphate; Farnesylcysteine; 2-cis,6-cis-Farnesyl diphosphate; tritrans,heptacis-Undecaprenyl diphosphate; trans,polycis-Polyprenyl diphosphate; S-Farnesyl protein; trans,trans-Farnesyl phosphate; Isopentenyl phosphate; (R)-Mevalonate 3-phosphate; (R)-Mevalonate 3,5-bisphosphate; trans-Anhydromevalonate 5-phosphate

Modules complete in this genome:
- C10-C20 isoprenoid biosynthesis, bacteria (M00364)
- C10-C20 isoprenoid biosynthesis, plants (M00366)
- C5 isoprenoid biosynthesis, mevalonate pathway (M00095)
- C5 isoprenoid biosynthesis, non-mevalonate pathway (M00096)

Related pathways:
- Glycolysis / Gluconeogenesis; Steroid biosynthesis; Ubiquinone and other terpenoid-quinone biosynthesis; Cysteine and methionine metabolism; N-Glycan biosynthesis; Monoterpenoid biosynthesis; Diterpenoid biosynthesis; Carotenoid biosynthesis; Zeatin biosynthesis; Sesquiterpenoid and triterpenoid biosynthesis
